Reactions with no subsystem in Lachancea thermotolerans (part 2 of 10)
Subsystem of Lachancea_thermotolerans (Yeast-Species-GEMs, models), a genome-scale metabolic model of Lachancea thermotolerans. It holds 1898 reactions and 399 genes.

reaction | equation | compartment | EC | gene rule | PMID
inositolphosphotransferase (PI (1-16:1, 2-18:1) MIPC-A (C24)) | mannosylinositol phosphorylceramide A (C24) [Golgi] + 1-phosphatidyl-1D-myo-inositol (1-16:1, 2-18:1) [Golgi membrane] → inositol phosphomannosylinositol phosphoceramide A (C24) [Golgi] + diglyceride (1-16:1, 2-18:1) [Golgi membrane] | several | 2.-.-.- | IPT1 | -
diglyceride (1-16:1, 2-18:1) transport, ER membrane-Golgi membrane | diglyceride (1-16:1, 2-18:1) [endoplasmic reticulum membrane] ⇌ diglyceride (1-16:1, 2-18:1) [Golgi membrane] | several | - | - | -
inositolphosphotransferase (PI (1-18:0, 2-18:1) MIPC-A (C24)) | mannosylinositol phosphorylceramide A (C24) [Golgi] + 1-phosphatidyl-1D-myo-inositol (1-18:0, 2-18:1) [Golgi membrane] → inositol phosphomannosylinositol phosphoceramide A (C24) [Golgi] + diglyceride (1-18:0, 2-18:1) [Golgi membrane] | several | 2.-.-.- | IPT1 | -
diglyceride (1-18:0, 2-18:1) transport, ER membrane-Golgi membrane | diglyceride (1-18:0, 2-18:1) [endoplasmic reticulum membrane] ⇌ diglyceride (1-18:0, 2-18:1) [Golgi membrane] | several | - | - | -
inositolphosphotransferase (PI (1-18:1, 2-18:1) MIPC-A (C24)) | mannosylinositol phosphorylceramide A (C24) [Golgi] + 1-phosphatidyl-1D-myo-inositol (1-18:1, 2-18:1) [Golgi membrane] → inositol phosphomannosylinositol phosphoceramide A (C24) [Golgi] + diglyceride (1-18:1, 2-18:1) [Golgi membrane] | several | 2.-.-.- | IPT1 | -
diglyceride (1-18:1, 2-18:1) transport, ER membrane-Golgi membrane | diglyceride (1-18:1, 2-18:1) [endoplasmic reticulum membrane] ⇌ diglyceride (1-18:1, 2-18:1) [Golgi membrane] | several | - | - | -
mannosylinositol phosphorylceramide A (C24) [Golgi] SLIME rxn | mannosylinositol phosphorylceramide A (C24) [Golgi] → 1.05641 mannosylinositol phosphorylceramide backbone [Golgi] + 0.284483 C18:0 chain [cytoplasm] + 0.368644 C24:0 chain [cytoplasm] | several | - | - | -
mannosylinositol phosphorylceramide transport | mannosylinositol phosphorylceramide backbone [Golgi] → mannosylinositol phosphorylceramide backbone [cytoplasm] | several | - | - | -
MIPC transport | mannosylinositol phosphorylceramide A (C24) [Golgi] ⇌ mannosylinositol phosphorylceramide A (C24) [endoplasmic reticulum] | several | - | - | -
MIPC synthase | GDP-alpha-D-mannose + inositol-P-ceramide A (C26) → GDP + mannosylinositol phosphorylceramide A (C26) | Golgi | 2.-.-.-, 2.4.-.- | (CSG2 and CSH1) or (CSG2 and SUR1) | -
inositolphosphotransferase (PI (1-16:0, 2-16:1) MIPC-A (C26)) | mannosylinositol phosphorylceramide A (C26) [Golgi] + 1-phosphatidyl-1D-myo-inositol (1-16:0, 2-16:1) [Golgi membrane] → inositol phosphomannosylinositol phosphoceramide A (C26) [Golgi] + diglyceride (1-16:0, 2-16:1) [Golgi membrane] | several | 2.-.-.- | IPT1 | -
inositol phosphomannosylinositol phosphoceramide A (C26) [Golgi] SLIME rxn | inositol phosphomannosylinositol phosphoceramide A (C26) [Golgi] → 1.32658 inositol phosphomannosylinositol phosphoceramide backbone [Golgi] + 0.284483 C18:0 chain [cytoplasm] + 0.396698 C26:0 chain [cytoplasm] | several | - | - | -
M(IP)2C transport | inositol phosphomannosylinositol phosphoceramide A (C26) [Golgi] ⇌ inositol phosphomannosylinositol phosphoceramide A (C26) [endoplasmic reticulum] | several | - | - | -
inositolphosphotransferase (PI (1-16:1, 2-16:1) MIPC-A (C26)) | mannosylinositol phosphorylceramide A (C26) [Golgi] + 1-phosphatidyl-1D-myo-inositol (1-16:1, 2-16:1) [Golgi membrane] → inositol phosphomannosylinositol phosphoceramide A (C26) [Golgi] + diglyceride (1-16:1, 2-16:1) [Golgi membrane] | several | 2.-.-.- | IPT1 | -
inositolphosphotransferase (PI (1-18:0, 2-16:1) MIPC-A (C26)) | mannosylinositol phosphorylceramide A (C26) [Golgi] + 1-phosphatidyl-1D-myo-inositol (1-18:0, 2-16:1) [Golgi membrane] → inositol phosphomannosylinositol phosphoceramide A (C26) [Golgi] + diglyceride (1-18:0, 2-16:1) [Golgi membrane] | several | 2.-.-.- | IPT1 | -
inositolphosphotransferase (PI (1-18:1, 2-16:1) MIPC-A (C26)) | mannosylinositol phosphorylceramide A (C26) [Golgi] + 1-phosphatidyl-1D-myo-inositol (1-18:1, 2-16:1) [Golgi membrane] → inositol phosphomannosylinositol phosphoceramide A (C26) [Golgi] + diglyceride (1-18:1, 2-16:1) [Golgi membrane] | several | 2.-.-.- | IPT1 | -
inositolphosphotransferase (PI (1-16:0, 2-18:1) MIPC-A (C26)) | mannosylinositol phosphorylceramide A (C26) [Golgi] + 1-phosphatidyl-1D-myo-inositol (1-16:0, 2-18:1) [Golgi membrane] → inositol phosphomannosylinositol phosphoceramide A (C26) [Golgi] + diglyceride (1-16:0, 2-18:1) [Golgi membrane] | several | 2.-.-.- | IPT1 | -
inositolphosphotransferase (PI (1-16:1, 2-18:1) MIPC-A (C26)) | mannosylinositol phosphorylceramide A (C26) [Golgi] + 1-phosphatidyl-1D-myo-inositol (1-16:1, 2-18:1) [Golgi membrane] → inositol phosphomannosylinositol phosphoceramide A (C26) [Golgi] + diglyceride (1-16:1, 2-18:1) [Golgi membrane] | several | 2.-.-.- | IPT1 | -
inositolphosphotransferase (PI (1-18:0, 2-18:1) MIPC-A (C26)) | mannosylinositol phosphorylceramide A (C26) [Golgi] + 1-phosphatidyl-1D-myo-inositol (1-18:0, 2-18:1) [Golgi membrane] → inositol phosphomannosylinositol phosphoceramide A (C26) [Golgi] + diglyceride (1-18:0, 2-18:1) [Golgi membrane] | several | 2.-.-.- | IPT1 | -
inositolphosphotransferase (PI (1-18:1, 2-18:1) MIPC-A (C26)) | mannosylinositol phosphorylceramide A (C26) [Golgi] + 1-phosphatidyl-1D-myo-inositol (1-18:1, 2-18:1) [Golgi membrane] → inositol phosphomannosylinositol phosphoceramide A (C26) [Golgi] + diglyceride (1-18:1, 2-18:1) [Golgi membrane] | several | 2.-.-.- | IPT1 | -
mannosylinositol phosphorylceramide A (C26) [Golgi] SLIME rxn | mannosylinositol phosphorylceramide A (C26) [Golgi] → 1.08446 mannosylinositol phosphorylceramide backbone [Golgi] + 0.284483 C18:0 chain [cytoplasm] + 0.396698 C26:0 chain [cytoplasm] | several | - | - | -
MIPC transport | mannosylinositol phosphorylceramide A (C26) [Golgi] ⇌ mannosylinositol phosphorylceramide A (C26) [endoplasmic reticulum] | several | - | - | -
MIPC synthase | GDP-alpha-D-mannose + inositol-P-ceramide B' (C24) → GDP + mannosylinositol phosphorylceramide B' (C24) | Golgi | 2.-.-.-, 2.4.-.- | (CSG2 and CSH1) or (CSG2 and SUR1) | -
inositolphosphotransferase (PI (1-16:0, 2-16:1) MIPC-B' (C24)) | mannosylinositol phosphorylceramide B' (C24) [Golgi] + 1-phosphatidyl-1D-myo-inositol (1-16:0, 2-16:1) [Golgi membrane] → inositol phosphomannosylinositol phosphoceramide B' (C24) [Golgi] + diglyceride (1-16:0, 2-16:1) [Golgi membrane] | several | 2.-.-.- | IPT1 | -
inositol phosphomannosylinositol phosphoceramide B' (C24) [Golgi] SLIME rxn | inositol phosphomannosylinositol phosphoceramide B' (C24) [Golgi] → 1.31453 inositol phosphomannosylinositol phosphoceramide backbone [Golgi] + 0.284483 C18:0 chain [cytoplasm] + 0.368644 C24:0 chain [cytoplasm] | several | - | - | -
M(IP)2C transport | inositol phosphomannosylinositol phosphoceramide B' (C24) [Golgi] ⇌ inositol phosphomannosylinositol phosphoceramide B' (C24) [endoplasmic reticulum] | several | - | - | -
inositolphosphotransferase (PI (1-16:1, 2-16:1) MIPC-B' (C24)) | mannosylinositol phosphorylceramide B' (C24) [Golgi] + 1-phosphatidyl-1D-myo-inositol (1-16:1, 2-16:1) [Golgi membrane] → inositol phosphomannosylinositol phosphoceramide B' (C24) [Golgi] + diglyceride (1-16:1, 2-16:1) [Golgi membrane] | several | 2.-.-.- | IPT1 | -
inositolphosphotransferase (PI (1-18:0, 2-16:1) MIPC-B' (C24)) | mannosylinositol phosphorylceramide B' (C24) [Golgi] + 1-phosphatidyl-1D-myo-inositol (1-18:0, 2-16:1) [Golgi membrane] → inositol phosphomannosylinositol phosphoceramide B' (C24) [Golgi] + diglyceride (1-18:0, 2-16:1) [Golgi membrane] | several | 2.-.-.- | IPT1 | -
inositolphosphotransferase (PI (1-18:1, 2-16:1) MIPC-B' (C24)) | mannosylinositol phosphorylceramide B' (C24) [Golgi] + 1-phosphatidyl-1D-myo-inositol (1-18:1, 2-16:1) [Golgi membrane] → inositol phosphomannosylinositol phosphoceramide B' (C24) [Golgi] + diglyceride (1-18:1, 2-16:1) [Golgi membrane] | several | 2.-.-.- | IPT1 | -
inositolphosphotransferase (PI (1-16:0, 2-18:1) MIPC-B' (C24)) | mannosylinositol phosphorylceramide B' (C24) [Golgi] + 1-phosphatidyl-1D-myo-inositol (1-16:0, 2-18:1) [Golgi membrane] → inositol phosphomannosylinositol phosphoceramide B' (C24) [Golgi] + diglyceride (1-16:0, 2-18:1) [Golgi membrane] | several | 2.-.-.- | IPT1 | -
inositolphosphotransferase (PI (1-16:1, 2-18:1) MIPC-B' (C24)) | mannosylinositol phosphorylceramide B' (C24) [Golgi] + 1-phosphatidyl-1D-myo-inositol (1-16:1, 2-18:1) [Golgi membrane] → inositol phosphomannosylinositol phosphoceramide B' (C24) [Golgi] + diglyceride (1-16:1, 2-18:1) [Golgi membrane] | several | 2.-.-.- | IPT1 | -
inositolphosphotransferase (PI (1-18:0, 2-18:1) MIPC-B' (C24)) | mannosylinositol phosphorylceramide B' (C24) [Golgi] + 1-phosphatidyl-1D-myo-inositol (1-18:0, 2-18:1) [Golgi membrane] → inositol phosphomannosylinositol phosphoceramide B' (C24) [Golgi] + diglyceride (1-18:0, 2-18:1) [Golgi membrane] | several | 2.-.-.- | IPT1 | -
inositolphosphotransferase (PI (1-18:1, 2-18:1) MIPC-B' (C24)) | mannosylinositol phosphorylceramide B' (C24) [Golgi] + 1-phosphatidyl-1D-myo-inositol (1-18:1, 2-18:1) [Golgi membrane] → inositol phosphomannosylinositol phosphoceramide B' (C24) [Golgi] + diglyceride (1-18:1, 2-18:1) [Golgi membrane] | several | 2.-.-.- | IPT1 | -
mannosylinositol phosphorylceramide B' (C24) [Golgi] SLIME rxn | mannosylinositol phosphorylceramide B' (C24) [Golgi] → 1.07241 mannosylinositol phosphorylceramide backbone [Golgi] + 0.284483 C18:0 chain [cytoplasm] + 0.368644 C24:0 chain [cytoplasm] | several | - | - | -
MIPC transport | mannosylinositol phosphorylceramide B' (C24) [Golgi] ⇌ mannosylinositol phosphorylceramide B' (C24) [endoplasmic reticulum] | several | - | - | -
MIPC synthase | GDP-alpha-D-mannose + inositol-P-ceramide B' (C26) → GDP + mannosylinositol phosphorylceramide B' (C26) | Golgi | 2.-.-.-, 2.4.-.- | (CSG2 and CSH1) or (CSG2 and SUR1) | -
inositolphosphotransferase (PI (1-16:0, 2-16:1) MIPC-B' (C26)) | mannosylinositol phosphorylceramide B' (C26) [Golgi] + 1-phosphatidyl-1D-myo-inositol (1-16:0, 2-16:1) [Golgi membrane] → inositol phosphomannosylinositol phosphoceramide B' (C26) [Golgi] + diglyceride (1-16:0, 2-16:1) [Golgi membrane] | several | 2.-.-.- | IPT1 | -
inositol phosphomannosylinositol phosphoceramide B' (C26) [Golgi] SLIME rxn | inositol phosphomannosylinositol phosphoceramide B' (C26) [Golgi] → 1.34258 inositol phosphomannosylinositol phosphoceramide backbone [Golgi] + 0.284483 C18:0 chain [cytoplasm] + 0.396698 C26:0 chain [cytoplasm] | several | - | - | -
M(IP)2C transport | inositol phosphomannosylinositol phosphoceramide B' (C26) [Golgi] ⇌ inositol phosphomannosylinositol phosphoceramide B' (C26) [endoplasmic reticulum] | several | - | - | -
inositolphosphotransferase (PI (1-16:1, 2-16:1) MIPC-B' (C26)) | mannosylinositol phosphorylceramide B' (C26) [Golgi] + 1-phosphatidyl-1D-myo-inositol (1-16:1, 2-16:1) [Golgi membrane] → inositol phosphomannosylinositol phosphoceramide B' (C26) [Golgi] + diglyceride (1-16:1, 2-16:1) [Golgi membrane] | several | 2.-.-.- | IPT1 | -
inositolphosphotransferase (PI (1-18:0, 2-16:1) MIPC-B' (C26)) | mannosylinositol phosphorylceramide B' (C26) [Golgi] + 1-phosphatidyl-1D-myo-inositol (1-18:0, 2-16:1) [Golgi membrane] → inositol phosphomannosylinositol phosphoceramide B' (C26) [Golgi] + diglyceride (1-18:0, 2-16:1) [Golgi membrane] | several | 2.-.-.- | IPT1 | -
inositolphosphotransferase (PI (1-18:1, 2-16:1) MIPC-B' (C26)) | mannosylinositol phosphorylceramide B' (C26) [Golgi] + 1-phosphatidyl-1D-myo-inositol (1-18:1, 2-16:1) [Golgi membrane] → inositol phosphomannosylinositol phosphoceramide B' (C26) [Golgi] + diglyceride (1-18:1, 2-16:1) [Golgi membrane] | several | 2.-.-.- | IPT1 | -
inositolphosphotransferase (PI (1-16:0, 2-18:1) MIPC-B' (C26)) | mannosylinositol phosphorylceramide B' (C26) [Golgi] + 1-phosphatidyl-1D-myo-inositol (1-16:0, 2-18:1) [Golgi membrane] → inositol phosphomannosylinositol phosphoceramide B' (C26) [Golgi] + diglyceride (1-16:0, 2-18:1) [Golgi membrane] | several | 2.-.-.- | IPT1 | -
inositolphosphotransferase (PI (1-16:1, 2-18:1) MIPC-B' (C26)) | mannosylinositol phosphorylceramide B' (C26) [Golgi] + 1-phosphatidyl-1D-myo-inositol (1-16:1, 2-18:1) [Golgi membrane] → inositol phosphomannosylinositol phosphoceramide B' (C26) [Golgi] + diglyceride (1-16:1, 2-18:1) [Golgi membrane] | several | 2.-.-.- | IPT1 | -
inositolphosphotransferase (PI (1-18:0, 2-18:1) MIPC-B' (C26)) | mannosylinositol phosphorylceramide B' (C26) [Golgi] + 1-phosphatidyl-1D-myo-inositol (1-18:0, 2-18:1) [Golgi membrane] → inositol phosphomannosylinositol phosphoceramide B' (C26) [Golgi] + diglyceride (1-18:0, 2-18:1) [Golgi membrane] | several | 2.-.-.- | IPT1 | -
inositolphosphotransferase (PI (1-18:1, 2-18:1) MIPC-B' (C26)) | mannosylinositol phosphorylceramide B' (C26) [Golgi] + 1-phosphatidyl-1D-myo-inositol (1-18:1, 2-18:1) [Golgi membrane] → inositol phosphomannosylinositol phosphoceramide B' (C26) [Golgi] + diglyceride (1-18:1, 2-18:1) [Golgi membrane] | several | 2.-.-.- | IPT1 | -
mannosylinositol phosphorylceramide B' (C26) [Golgi] SLIME rxn | mannosylinositol phosphorylceramide B' (C26) [Golgi] → 1.10046 mannosylinositol phosphorylceramide backbone [Golgi] + 0.284483 C18:0 chain [cytoplasm] + 0.396698 C26:0 chain [cytoplasm] | several | - | - | -
MIPC transport | mannosylinositol phosphorylceramide B' (C26) [Golgi] ⇌ mannosylinositol phosphorylceramide B' (C26) [endoplasmic reticulum] | several | - | - | -
MIPC synthase | GDP-alpha-D-mannose + inositol-P-ceramide B (C24) → GDP + mannosylinositol phosphorylceramide B (C24) | Golgi | 2.-.-.-, 2.4.-.- | (CSG2 and CSH1) or (CSG2 and SUR1) | -
inositolphosphotransferase (PI (1-16:0, 2-16:1) MIPC-B (C24)) | mannosylinositol phosphorylceramide B (C24) [Golgi] + 1-phosphatidyl-1D-myo-inositol (1-16:0, 2-16:1) [Golgi membrane] → inositol phosphomannosylinositol phosphoceramide B (C24) [Golgi] + diglyceride (1-16:0, 2-16:1) [Golgi membrane] | several | 2.-.-.- | IPT1 | -
inositol phosphomannosylinositol phosphoceramide B (C24) [Golgi] SLIME rxn | inositol phosphomannosylinositol phosphoceramide B (C24) [Golgi] → 1.31453 inositol phosphomannosylinositol phosphoceramide backbone [Golgi] + 0.284483 C18:0 chain [cytoplasm] + 0.368644 C24:0 chain [cytoplasm] | several | - | - | -
M(IP)2C transport | inositol phosphomannosylinositol phosphoceramide B (C24) [Golgi] ⇌ inositol phosphomannosylinositol phosphoceramide B (C24) [endoplasmic reticulum] | several | - | - | -
inositolphosphotransferase (PI (1-16:1, 2-16:1) MIPC-B (C24)) | mannosylinositol phosphorylceramide B (C24) [Golgi] + 1-phosphatidyl-1D-myo-inositol (1-16:1, 2-16:1) [Golgi membrane] → inositol phosphomannosylinositol phosphoceramide B (C24) [Golgi] + diglyceride (1-16:1, 2-16:1) [Golgi membrane] | several | 2.-.-.- | IPT1 | -
inositolphosphotransferase (PI (1-18:0, 2-16:1) MIPC-B (C24)) | mannosylinositol phosphorylceramide B (C24) [Golgi] + 1-phosphatidyl-1D-myo-inositol (1-18:0, 2-16:1) [Golgi membrane] → inositol phosphomannosylinositol phosphoceramide B (C24) [Golgi] + diglyceride (1-18:0, 2-16:1) [Golgi membrane] | several | 2.-.-.- | IPT1 | -
inositolphosphotransferase (PI (1-18:1, 2-16:1) MIPC-B (C24)) | mannosylinositol phosphorylceramide B (C24) [Golgi] + 1-phosphatidyl-1D-myo-inositol (1-18:1, 2-16:1) [Golgi membrane] → inositol phosphomannosylinositol phosphoceramide B (C24) [Golgi] + diglyceride (1-18:1, 2-16:1) [Golgi membrane] | several | 2.-.-.- | IPT1 | -
inositolphosphotransferase (PI (1-16:0, 2-18:1) MIPC-B (C24)) | mannosylinositol phosphorylceramide B (C24) [Golgi] + 1-phosphatidyl-1D-myo-inositol (1-16:0, 2-18:1) [Golgi membrane] → inositol phosphomannosylinositol phosphoceramide B (C24) [Golgi] + diglyceride (1-16:0, 2-18:1) [Golgi membrane] | several | 2.-.-.- | IPT1 | -
inositolphosphotransferase (PI (1-16:1, 2-18:1) MIPC-B (C24)) | mannosylinositol phosphorylceramide B (C24) [Golgi] + 1-phosphatidyl-1D-myo-inositol (1-16:1, 2-18:1) [Golgi membrane] → inositol phosphomannosylinositol phosphoceramide B (C24) [Golgi] + diglyceride (1-16:1, 2-18:1) [Golgi membrane] | several | 2.-.-.- | IPT1 | -
inositolphosphotransferase (PI (1-18:0, 2-18:1) MIPC-B (C24)) | mannosylinositol phosphorylceramide B (C24) [Golgi] + 1-phosphatidyl-1D-myo-inositol (1-18:0, 2-18:1) [Golgi membrane] → inositol phosphomannosylinositol phosphoceramide B (C24) [Golgi] + diglyceride (1-18:0, 2-18:1) [Golgi membrane] | several | 2.-.-.- | IPT1 | -
inositolphosphotransferase (PI (1-18:1, 2-18:1) MIPC-B (C24)) | mannosylinositol phosphorylceramide B (C24) [Golgi] + 1-phosphatidyl-1D-myo-inositol (1-18:1, 2-18:1) [Golgi membrane] → inositol phosphomannosylinositol phosphoceramide B (C24) [Golgi] + diglyceride (1-18:1, 2-18:1) [Golgi membrane] | several | 2.-.-.- | IPT1 | -
mannosylinositol phosphorylceramide B (C24) [Golgi] SLIME rxn | mannosylinositol phosphorylceramide B (C24) [Golgi] → 1.07241 mannosylinositol phosphorylceramide backbone [Golgi] + 0.284483 C18:0 chain [cytoplasm] + 0.368644 C24:0 chain [cytoplasm] | several | - | - | -
MIPC transport | mannosylinositol phosphorylceramide B (C24) [Golgi] ⇌ mannosylinositol phosphorylceramide B (C24) [endoplasmic reticulum] | several | - | - | -
MIPC synthase | GDP-alpha-D-mannose + inositol-P-ceramide B (C26) → GDP + mannosylinositol phosphorylceramide B (C26) | Golgi | 2.-.-.-, 2.4.-.- | (CSG2 and CSH1) or (CSG2 and SUR1) | -
inositolphosphotransferase (PI (1-16:0, 2-16:1) MIPC-B (C26)) | mannosylinositol phosphorylceramide B (C26) [Golgi] + 1-phosphatidyl-1D-myo-inositol (1-16:0, 2-16:1) [Golgi membrane] → inositol phosphomannosylinositol phosphoceramide B (C26) [Golgi] + diglyceride (1-16:0, 2-16:1) [Golgi membrane] | several | 2.-.-.- | IPT1 | -
inositol phosphomannosylinositol phosphoceramide B (C26) [Golgi] SLIME rxn | inositol phosphomannosylinositol phosphoceramide B (C26) [Golgi] → 1.34258 inositol phosphomannosylinositol phosphoceramide backbone [Golgi] + 0.284483 C18:0 chain [cytoplasm] + 0.396698 C26:0 chain [cytoplasm] | several | - | - | -
M(IP)2C transport | inositol phosphomannosylinositol phosphoceramide B (C26) [Golgi] ⇌ inositol phosphomannosylinositol phosphoceramide B (C26) [endoplasmic reticulum] | several | - | - | -
inositolphosphotransferase (PI (1-16:1, 2-16:1) MIPC-B (C26)) | mannosylinositol phosphorylceramide B (C26) [Golgi] + 1-phosphatidyl-1D-myo-inositol (1-16:1, 2-16:1) [Golgi membrane] → inositol phosphomannosylinositol phosphoceramide B (C26) [Golgi] + diglyceride (1-16:1, 2-16:1) [Golgi membrane] | several | 2.-.-.- | IPT1 | -
inositolphosphotransferase (PI (1-18:0, 2-16:1) MIPC-B (C26)) | mannosylinositol phosphorylceramide B (C26) [Golgi] + 1-phosphatidyl-1D-myo-inositol (1-18:0, 2-16:1) [Golgi membrane] → inositol phosphomannosylinositol phosphoceramide B (C26) [Golgi] + diglyceride (1-18:0, 2-16:1) [Golgi membrane] | several | 2.-.-.- | IPT1 | -
inositolphosphotransferase (PI (1-18:1, 2-16:1) MIPC-B (C26)) | mannosylinositol phosphorylceramide B (C26) [Golgi] + 1-phosphatidyl-1D-myo-inositol (1-18:1, 2-16:1) [Golgi membrane] → inositol phosphomannosylinositol phosphoceramide B (C26) [Golgi] + diglyceride (1-18:1, 2-16:1) [Golgi membrane] | several | 2.-.-.- | IPT1 | -
inositolphosphotransferase (PI (1-16:0, 2-18:1) MIPC-B (C26)) | mannosylinositol phosphorylceramide B (C26) [Golgi] + 1-phosphatidyl-1D-myo-inositol (1-16:0, 2-18:1) [Golgi membrane] → inositol phosphomannosylinositol phosphoceramide B (C26) [Golgi] + diglyceride (1-16:0, 2-18:1) [Golgi membrane] | several | 2.-.-.- | IPT1 | -
inositolphosphotransferase (PI (1-16:1, 2-18:1) MIPC-B (C26)) | mannosylinositol phosphorylceramide B (C26) [Golgi] + 1-phosphatidyl-1D-myo-inositol (1-16:1, 2-18:1) [Golgi membrane] → inositol phosphomannosylinositol phosphoceramide B (C26) [Golgi] + diglyceride (1-16:1, 2-18:1) [Golgi membrane] | several | 2.-.-.- | IPT1 | -
inositolphosphotransferase (PI (1-18:0, 2-18:1) MIPC-B (C26)) | mannosylinositol phosphorylceramide B (C26) [Golgi] + 1-phosphatidyl-1D-myo-inositol (1-18:0, 2-18:1) [Golgi membrane] → inositol phosphomannosylinositol phosphoceramide B (C26) [Golgi] + diglyceride (1-18:0, 2-18:1) [Golgi membrane] | several | 2.-.-.- | IPT1 | -
inositolphosphotransferase (PI (1-18:1, 2-18:1) MIPC-B (C26)) | mannosylinositol phosphorylceramide B (C26) [Golgi] + 1-phosphatidyl-1D-myo-inositol (1-18:1, 2-18:1) [Golgi membrane] → inositol phosphomannosylinositol phosphoceramide B (C26) [Golgi] + diglyceride (1-18:1, 2-18:1) [Golgi membrane] | several | 2.-.-.- | IPT1 | -
mannosylinositol phosphorylceramide B (C26) [Golgi] SLIME rxn | mannosylinositol phosphorylceramide B (C26) [Golgi] → 1.10046 mannosylinositol phosphorylceramide backbone [Golgi] + 0.284483 C18:0 chain [cytoplasm] + 0.396698 C26:0 chain [cytoplasm] | several | - | - | -
MIPC transport | mannosylinositol phosphorylceramide B (C26) [Golgi] ⇌ mannosylinositol phosphorylceramide B (C26) [endoplasmic reticulum] | several | - | - | -
MIPC synthase | GDP-alpha-D-mannose + inositol-P-ceramide C (C24) → GDP + mannosylinositol phosphorylceramide C (C24) | Golgi | 2.-.-.-, 2.4.-.- | (CSG2 and CSH1) or (CSG2 and SUR1) | -
inositolphosphotransferase (PI (1-16:0, 2-16:1) MIPC-C (C24)) | mannosylinositol phosphorylceramide C (C24) [Golgi] + 1-phosphatidyl-1D-myo-inositol (1-16:0, 2-16:1) [Golgi membrane] → inositol phosphomannosylinositol phosphoceramide C (C24) [Golgi] + diglyceride (1-16:0, 2-16:1) [Golgi membrane] | several | 2.-.-.- | IPT1 | -
inositol phosphomannosylinositol phosphoceramide C (C24) [Golgi] SLIME rxn | inositol phosphomannosylinositol phosphoceramide C (C24) [Golgi] → 1.33053 inositol phosphomannosylinositol phosphoceramide backbone [Golgi] + 0.284483 C18:0 chain [cytoplasm] + 0.368644 C24:0 chain [cytoplasm] | several | - | - | -
M(IP)2C transport | inositol phosphomannosylinositol phosphoceramide C (C24) [Golgi] ⇌ inositol phosphomannosylinositol phosphoceramide C (C24) [endoplasmic reticulum] | several | - | - | -
inositolphosphotransferase (PI (1-16:1, 2-16:1) MIPC-C (C24)) | mannosylinositol phosphorylceramide C (C24) [Golgi] + 1-phosphatidyl-1D-myo-inositol (1-16:1, 2-16:1) [Golgi membrane] → inositol phosphomannosylinositol phosphoceramide C (C24) [Golgi] + diglyceride (1-16:1, 2-16:1) [Golgi membrane] | several | 2.-.-.- | IPT1 | -
inositolphosphotransferase (PI (1-18:0, 2-16:1) MIPC-C (C24)) | mannosylinositol phosphorylceramide C (C24) [Golgi] + 1-phosphatidyl-1D-myo-inositol (1-18:0, 2-16:1) [Golgi membrane] → inositol phosphomannosylinositol phosphoceramide C (C24) [Golgi] + diglyceride (1-18:0, 2-16:1) [Golgi membrane] | several | 2.-.-.- | IPT1 | -
inositolphosphotransferase (PI (1-18:1, 2-16:1) MIPC-C (C24)) | mannosylinositol phosphorylceramide C (C24) [Golgi] + 1-phosphatidyl-1D-myo-inositol (1-18:1, 2-16:1) [Golgi membrane] → inositol phosphomannosylinositol phosphoceramide C (C24) [Golgi] + diglyceride (1-18:1, 2-16:1) [Golgi membrane] | several | 2.-.-.- | IPT1 | -
inositolphosphotransferase (PI (1-16:0, 2-18:1) MIPC-C (C24)) | mannosylinositol phosphorylceramide C (C24) [Golgi] + 1-phosphatidyl-1D-myo-inositol (1-16:0, 2-18:1) [Golgi membrane] → inositol phosphomannosylinositol phosphoceramide C (C24) [Golgi] + diglyceride (1-16:0, 2-18:1) [Golgi membrane] | several | 2.-.-.- | IPT1 | -
inositolphosphotransferase (PI (1-16:1, 2-18:1) MIPC-C (C24)) | mannosylinositol phosphorylceramide C (C24) [Golgi] + 1-phosphatidyl-1D-myo-inositol (1-16:1, 2-18:1) [Golgi membrane] → inositol phosphomannosylinositol phosphoceramide C (C24) [Golgi] + diglyceride (1-16:1, 2-18:1) [Golgi membrane] | several | 2.-.-.- | IPT1 | -
inositolphosphotransferase (PI (1-18:0, 2-18:1) MIPC-C (C24)) | mannosylinositol phosphorylceramide C (C24) [Golgi] + 1-phosphatidyl-1D-myo-inositol (1-18:0, 2-18:1) [Golgi membrane] → inositol phosphomannosylinositol phosphoceramide C (C24) [Golgi] + diglyceride (1-18:0, 2-18:1) [Golgi membrane] | several | 2.-.-.- | IPT1 | -
inositolphosphotransferase (PI (1-18:1, 2-18:1) MIPC-C (C24)) | mannosylinositol phosphorylceramide C (C24) [Golgi] + 1-phosphatidyl-1D-myo-inositol (1-18:1, 2-18:1) [Golgi membrane] → inositol phosphomannosylinositol phosphoceramide C (C24) [Golgi] + diglyceride (1-18:1, 2-18:1) [Golgi membrane] | several | 2.-.-.- | IPT1 | -
mannosylinositol phosphorylceramide C (C24) [Golgi] SLIME rxn | mannosylinositol phosphorylceramide C (C24) [Golgi] → 1.08841 mannosylinositol phosphorylceramide backbone [Golgi] + 0.284483 C18:0 chain [cytoplasm] + 0.368644 C24:0 chain [cytoplasm] | several | - | - | -
MIPC transport | mannosylinositol phosphorylceramide C (C24) [Golgi] ⇌ mannosylinositol phosphorylceramide C (C24) [endoplasmic reticulum] | several | - | - | -
MIPC synthase | GDP-alpha-D-mannose + inositol-P-ceramide C (C26) → GDP + mannosylinositol phosphorylceramide C (C26) | Golgi | 2.-.-.-, 2.4.-.- | (CSG2 and CSH1) or (CSG2 and SUR1) | -
inositolphosphotransferase (PI (1-16:0, 2-16:1) MIPC-C (C26)) | mannosylinositol phosphorylceramide C (C26) [Golgi] + 1-phosphatidyl-1D-myo-inositol (1-16:0, 2-16:1) [Golgi membrane] → inositol phosphomannosylinositol phosphoceramide C (C26) [Golgi] + diglyceride (1-16:0, 2-16:1) [Golgi membrane] | several | 2.-.-.- | IPT1 | -
inositol phosphomannosylinositol phosphoceramide C (C26) [Golgi] SLIME rxn | inositol phosphomannosylinositol phosphoceramide C (C26) [Golgi] → 1.35858 inositol phosphomannosylinositol phosphoceramide backbone [Golgi] + 0.284483 C18:0 chain [cytoplasm] + 0.396698 C26:0 chain [cytoplasm] | several | - | - | -
M(IP)2C transport | inositol phosphomannosylinositol phosphoceramide C (C26) [Golgi] ⇌ inositol phosphomannosylinositol phosphoceramide C (C26) [endoplasmic reticulum] | several | - | - | -
inositolphosphotransferase (PI (1-16:1, 2-16:1) MIPC-C (C26)) | mannosylinositol phosphorylceramide C (C26) [Golgi] + 1-phosphatidyl-1D-myo-inositol (1-16:1, 2-16:1) [Golgi membrane] → inositol phosphomannosylinositol phosphoceramide C (C26) [Golgi] + diglyceride (1-16:1, 2-16:1) [Golgi membrane] | several | 2.-.-.- | IPT1 | -
inositolphosphotransferase (PI (1-18:0, 2-16:1) MIPC-C (C26)) | mannosylinositol phosphorylceramide C (C26) [Golgi] + 1-phosphatidyl-1D-myo-inositol (1-18:0, 2-16:1) [Golgi membrane] → inositol phosphomannosylinositol phosphoceramide C (C26) [Golgi] + diglyceride (1-18:0, 2-16:1) [Golgi membrane] | several | 2.-.-.- | IPT1 | -
inositolphosphotransferase (PI (1-18:1, 2-16:1) MIPC-C (C26)) | mannosylinositol phosphorylceramide C (C26) [Golgi] + 1-phosphatidyl-1D-myo-inositol (1-18:1, 2-16:1) [Golgi membrane] → inositol phosphomannosylinositol phosphoceramide C (C26) [Golgi] + diglyceride (1-18:1, 2-16:1) [Golgi membrane] | several | 2.-.-.- | IPT1 | -
inositolphosphotransferase (PI (1-16:0, 2-18:1) MIPC-C (C26)) | mannosylinositol phosphorylceramide C (C26) [Golgi] + 1-phosphatidyl-1D-myo-inositol (1-16:0, 2-18:1) [Golgi membrane] → inositol phosphomannosylinositol phosphoceramide C (C26) [Golgi] + diglyceride (1-16:0, 2-18:1) [Golgi membrane] | several | 2.-.-.- | IPT1 | -
inositolphosphotransferase (PI (1-16:1, 2-18:1) MIPC-C (C26)) | mannosylinositol phosphorylceramide C (C26) [Golgi] + 1-phosphatidyl-1D-myo-inositol (1-16:1, 2-18:1) [Golgi membrane] → inositol phosphomannosylinositol phosphoceramide C (C26) [Golgi] + diglyceride (1-16:1, 2-18:1) [Golgi membrane] | several | 2.-.-.- | IPT1 | -
inositolphosphotransferase (PI (1-18:0, 2-18:1) MIPC-C (C26)) | mannosylinositol phosphorylceramide C (C26) [Golgi] + 1-phosphatidyl-1D-myo-inositol (1-18:0, 2-18:1) [Golgi membrane] → inositol phosphomannosylinositol phosphoceramide C (C26) [Golgi] + diglyceride (1-18:0, 2-18:1) [Golgi membrane] | several | 2.-.-.- | IPT1 | -
inositolphosphotransferase (PI (1-18:1, 2-18:1) MIPC-C (C26)) | mannosylinositol phosphorylceramide C (C26) [Golgi] + 1-phosphatidyl-1D-myo-inositol (1-18:1, 2-18:1) [Golgi membrane] → inositol phosphomannosylinositol phosphoceramide C (C26) [Golgi] + diglyceride (1-18:1, 2-18:1) [Golgi membrane] | several | 2.-.-.- | IPT1 | -
mannosylinositol phosphorylceramide C (C26) [Golgi] SLIME rxn | mannosylinositol phosphorylceramide C (C26) [Golgi] → 1.11646 mannosylinositol phosphorylceramide backbone [Golgi] + 0.284483 C18:0 chain [cytoplasm] + 0.396698 C26:0 chain [cytoplasm] | several | - | - | -
MIPC transport | mannosylinositol phosphorylceramide C (C26) [Golgi] ⇌ mannosylinositol phosphorylceramide C (C26) [endoplasmic reticulum] | several | - | - | -
MIPC synthase | GDP-alpha-D-mannose + inositol-P-ceramide D (C24) → GDP + mannosylinositol phosphorylceramide D (C24) | Golgi | 2.-.-.-, 2.4.-.- | (CSG2 and CSH1) or (CSG2 and SUR1) | -
inositolphosphotransferase (PI (1-16:0, 2-16:1) MIPC-D (C24)) | mannosylinositol phosphorylceramide D (C24) [Golgi] + 1-phosphatidyl-1D-myo-inositol (1-16:0, 2-16:1) [Golgi membrane] → inositol phosphomannosylinositol phosphoceramide D (C24) [Golgi] + diglyceride (1-16:0, 2-16:1) [Golgi membrane] | several | 2.-.-.- | IPT1 | -
inositol phosphomannosylinositol phosphoceramide D (C24) [Golgi] SLIME rxn | inositol phosphomannosylinositol phosphoceramide D (C24) [Golgi] → 1.34653 inositol phosphomannosylinositol phosphoceramide backbone [Golgi] + 0.284483 C18:0 chain [cytoplasm] + 0.368644 C24:0 chain [cytoplasm] | several | - | - | -
M(IP)2C transport | inositol phosphomannosylinositol phosphoceramide D (C24) [Golgi] ⇌ inositol phosphomannosylinositol phosphoceramide D (C24) [endoplasmic reticulum] | several | - | - | -
inositolphosphotransferase (PI (1-16:1, 2-16:1) MIPC-D (C24)) | mannosylinositol phosphorylceramide D (C24) [Golgi] + 1-phosphatidyl-1D-myo-inositol (1-16:1, 2-16:1) [Golgi membrane] → inositol phosphomannosylinositol phosphoceramide D (C24) [Golgi] + diglyceride (1-16:1, 2-16:1) [Golgi membrane] | several | 2.-.-.- | IPT1 | -
inositolphosphotransferase (PI (1-18:0, 2-16:1) MIPC-D (C24)) | mannosylinositol phosphorylceramide D (C24) [Golgi] + 1-phosphatidyl-1D-myo-inositol (1-18:0, 2-16:1) [Golgi membrane] → inositol phosphomannosylinositol phosphoceramide D (C24) [Golgi] + diglyceride (1-18:0, 2-16:1) [Golgi membrane] | several | 2.-.-.- | IPT1 | -
inositolphosphotransferase (PI (1-18:1, 2-16:1) MIPC-D (C24)) | mannosylinositol phosphorylceramide D (C24) [Golgi] + 1-phosphatidyl-1D-myo-inositol (1-18:1, 2-16:1) [Golgi membrane] → inositol phosphomannosylinositol phosphoceramide D (C24) [Golgi] + diglyceride (1-18:1, 2-16:1) [Golgi membrane] | several | 2.-.-.- | IPT1 | -
inositolphosphotransferase (PI (1-16:0, 2-18:1) MIPC-D (C24)) | mannosylinositol phosphorylceramide D (C24) [Golgi] + 1-phosphatidyl-1D-myo-inositol (1-16:0, 2-18:1) [Golgi membrane] → inositol phosphomannosylinositol phosphoceramide D (C24) [Golgi] + diglyceride (1-16:0, 2-18:1) [Golgi membrane] | several | 2.-.-.- | IPT1 | -
inositolphosphotransferase (PI (1-16:1, 2-18:1) MIPC-D (C24)) | mannosylinositol phosphorylceramide D (C24) [Golgi] + 1-phosphatidyl-1D-myo-inositol (1-16:1, 2-18:1) [Golgi membrane] → inositol phosphomannosylinositol phosphoceramide D (C24) [Golgi] + diglyceride (1-16:1, 2-18:1) [Golgi membrane] | several | 2.-.-.- | IPT1 | -
inositolphosphotransferase (PI (1-18:0, 2-18:1) MIPC-D (C24)) | mannosylinositol phosphorylceramide D (C24) [Golgi] + 1-phosphatidyl-1D-myo-inositol (1-18:0, 2-18:1) [Golgi membrane] → inositol phosphomannosylinositol phosphoceramide D (C24) [Golgi] + diglyceride (1-18:0, 2-18:1) [Golgi membrane] | several | 2.-.-.- | IPT1 | -
inositolphosphotransferase (PI (1-18:1, 2-18:1) MIPC-D (C24)) | mannosylinositol phosphorylceramide D (C24) [Golgi] + 1-phosphatidyl-1D-myo-inositol (1-18:1, 2-18:1) [Golgi membrane] → inositol phosphomannosylinositol phosphoceramide D (C24) [Golgi] + diglyceride (1-18:1, 2-18:1) [Golgi membrane] | several | 2.-.-.- | IPT1 | -
mannosylinositol phosphorylceramide D (C24) [Golgi] SLIME rxn | mannosylinositol phosphorylceramide D (C24) [Golgi] → 1.1044 mannosylinositol phosphorylceramide backbone [Golgi] + 0.284483 C18:0 chain [cytoplasm] + 0.368644 C24:0 chain [cytoplasm] | several | - | - | -
MIPC transport | mannosylinositol phosphorylceramide D (C24) [Golgi] ⇌ mannosylinositol phosphorylceramide D (C24) [endoplasmic reticulum] | several | - | - | -
MIPC synthase | GDP-alpha-D-mannose + inositol-P-ceramide D (C26) → GDP + mannosylinositol phosphorylceramide D (C26) | Golgi | 2.-.-.-, 2.4.-.- | (CSG2 and CSH1) or (CSG2 and SUR1) | -
inositolphosphotransferase (PI (1-16:0, 2-16:1) MIPC-D (C26)) | mannosylinositol phosphorylceramide D (C26) [Golgi] + 1-phosphatidyl-1D-myo-inositol (1-16:0, 2-16:1) [Golgi membrane] → inositol phosphomannosylinositol phosphoceramide D (C26) [Golgi] + diglyceride (1-16:0, 2-16:1) [Golgi membrane] | several | 2.-.-.- | IPT1 | -
inositol phosphomannosylinositol phosphoceramide D (C26) [Golgi] SLIME rxn | inositol phosphomannosylinositol phosphoceramide D (C26) [Golgi] → 1.37458 inositol phosphomannosylinositol phosphoceramide backbone [Golgi] + 0.284483 C18:0 chain [cytoplasm] + 0.396698 C26:0 chain [cytoplasm] | several | - | - | -
M(IP)2C transport | inositol phosphomannosylinositol phosphoceramide D (C26) [Golgi] ⇌ inositol phosphomannosylinositol phosphoceramide D (C26) [endoplasmic reticulum] | several | - | - | -
inositolphosphotransferase (PI (1-16:1, 2-16:1) MIPC-D (C26)) | mannosylinositol phosphorylceramide D (C26) [Golgi] + 1-phosphatidyl-1D-myo-inositol (1-16:1, 2-16:1) [Golgi membrane] → inositol phosphomannosylinositol phosphoceramide D (C26) [Golgi] + diglyceride (1-16:1, 2-16:1) [Golgi membrane] | several | 2.-.-.- | IPT1 | -
inositolphosphotransferase (PI (1-18:0, 2-16:1) MIPC-D (C26)) | mannosylinositol phosphorylceramide D (C26) [Golgi] + 1-phosphatidyl-1D-myo-inositol (1-18:0, 2-16:1) [Golgi membrane] → inositol phosphomannosylinositol phosphoceramide D (C26) [Golgi] + diglyceride (1-18:0, 2-16:1) [Golgi membrane] | several | 2.-.-.- | IPT1 | -
inositolphosphotransferase (PI (1-18:1, 2-16:1) MIPC-D (C26)) | mannosylinositol phosphorylceramide D (C26) [Golgi] + 1-phosphatidyl-1D-myo-inositol (1-18:1, 2-16:1) [Golgi membrane] → inositol phosphomannosylinositol phosphoceramide D (C26) [Golgi] + diglyceride (1-18:1, 2-16:1) [Golgi membrane] | several | 2.-.-.- | IPT1 | -
inositolphosphotransferase (PI (1-16:0, 2-18:1) MIPC-D (C26)) | mannosylinositol phosphorylceramide D (C26) [Golgi] + 1-phosphatidyl-1D-myo-inositol (1-16:0, 2-18:1) [Golgi membrane] → inositol phosphomannosylinositol phosphoceramide D (C26) [Golgi] + diglyceride (1-16:0, 2-18:1) [Golgi membrane] | several | 2.-.-.- | IPT1 | -
inositolphosphotransferase (PI (1-16:1, 2-18:1) MIPC-D (C26)) | mannosylinositol phosphorylceramide D (C26) [Golgi] + 1-phosphatidyl-1D-myo-inositol (1-16:1, 2-18:1) [Golgi membrane] → inositol phosphomannosylinositol phosphoceramide D (C26) [Golgi] + diglyceride (1-16:1, 2-18:1) [Golgi membrane] | several | 2.-.-.- | IPT1 | -
inositolphosphotransferase (PI (1-18:0, 2-18:1) MIPC-D (C26)) | mannosylinositol phosphorylceramide D (C26) [Golgi] + 1-phosphatidyl-1D-myo-inositol (1-18:0, 2-18:1) [Golgi membrane] → inositol phosphomannosylinositol phosphoceramide D (C26) [Golgi] + diglyceride (1-18:0, 2-18:1) [Golgi membrane] | several | 2.-.-.- | IPT1 | -
inositolphosphotransferase (PI (1-18:1, 2-18:1) MIPC-D (C26)) | mannosylinositol phosphorylceramide D (C26) [Golgi] + 1-phosphatidyl-1D-myo-inositol (1-18:1, 2-18:1) [Golgi membrane] → inositol phosphomannosylinositol phosphoceramide D (C26) [Golgi] + diglyceride (1-18:1, 2-18:1) [Golgi membrane] | several | 2.-.-.- | IPT1 | -
mannosylinositol phosphorylceramide D (C26) [Golgi] SLIME rxn | mannosylinositol phosphorylceramide D (C26) [Golgi] → 1.13246 mannosylinositol phosphorylceramide backbone [Golgi] + 0.284483 C18:0 chain [cytoplasm] + 0.396698 C26:0 chain [cytoplasm] | several | - | - | -